MapMan bin: Cell wall organisation > lignin > monolignol glycosylation and deglycosylation > coniferin beta-glucosidase
Species: Zoysia japonica ssp. nagirizaki
Database: MapMan bin assignment (PLAZA 5.0)
Identifier: 21.6.3.2
Parent bin: Cell wall organisation > lignin > monolignol glycosylation and deglycosylation

Genes assigned to this bin (1):
- Zjn_sc00056.1.g02180.1.sm.mkhc
